EMBL GEMs Paenibacillus antarcticus CECT 5836: Nucleotides and nucleic acids
Organism: Paenibacillus antarcticus CECT 5836
11 reactions and 6 genes.
The model file names no subsystems; reactions are grouped by the subsystem or pathway that their identifiers have in BiGG, VMH, KEGG or MetaCyc, so a group may be only a fragment of its pathway.

1. 3  nucleotidase  3  AMP, EC 3.1.3.6
   H2O + 3'-AMP → Adenosine + Phosphate  (cytosol)
   Genes: WP_068646643.1

2. 3  nucleotidase  3  UMP, EC 3.1.3.6
   H2O + 3'-UMP → Phosphate + Uridine  (cytosol)
   Genes: WP_068646643.1

3. 3  nucleotidase  3  cMP, EC 3.1.3.6
   H2O + 3'-cmp → Cytidine + Phosphate  (cytosol)
   Genes: WP_068646643.1

4. 3  nucleotidase  guanosine 3  phosphate, EC 3.1.3.6
   H2O + 3'-GMP → Guanosine + Phosphate  (cytosol)
   Genes: WP_068646643.1

5. NAD kinase  GTP, EC 2.7.1.23
   GTP + NAD+ → GDP + H+ + NADP+  (cytosol)
   Genes: WP_068646395.1

6. NAD kinase  dATP, EC 2.7.1.23
   DATP + NAD+ → DADP + H+ + NADP+  (cytosol)
   Genes: WP_068646395.1

7. NAD kinase  dGTP, EC 2.7.1.23
   DGTP + NAD+ → DGDP + H+ + NADP+  (cytosol)
   Genes: WP_068646395.1

8. NAD kinase  dCTP, EC 2.7.1.23
   DCTP + NAD+ → DCDP + H+ + NADP+  (cytosol)
   Genes: WP_068646395.1

9. NAD kinase  dTTP, EC 2.7.1.23
   DTTP + NAD+ → DTDP + H+ + NADP+  (cytosol)
   Genes: WP_068646395.1

10. Phosphoribosylformylglycinamidine synthase, EC 6.3.5.3
   ATP + N2-Formyl-N1-(5-phospho-D-ribosyl)glycinamide + L-Glutamine + H2O → ADP + 2-(Formamido)-N1-(5-phospho-D-ribosyl)acetamidine + L-Glutamate + 2 H+ + Phosphate  (cytosol)
   Genes: WP_068591829.1 and WP_068650826.1 and WP_068650827.1

11. Phosphoribosylaminoimidazole synthetase, EC 6.3.3.1
   ATP + 2-(Formamido)-N1-(5-phospho-D-ribosyl)acetamidine → ADP + 5-amino-1-(5-phospho-D-ribosyl)imidazole + H+ + Phosphate  (cytosol)
   Genes: WP_068650828.1